Tryptophan metabolism - Patiriisocius sp. Uisw_047
KEGG pathway patu00380
Organism: Patiriisocius sp. Uisw_047 (Prokaryotes > Bacteria > Bacteroidota > Patiriisocius)
Genes are placed on KEGG's reference pathway by orthology. The organism may not use every step.
Only part of this genome's gene assignments is listed here.
Class: Metabolism > Amino acid metabolism

Reactions:
- 2-Oxoadipate => Glutaryl-CoA. 2-Oxoadipate + CoA + NAD+ <=> Glutaryl-CoA + CO2 + NADH + H+ (R01933, EC 1.2.1.-). Catalysed by dihydrolipoyl dehydrogenase: lpdA (ABXT71_09240), lpdA (ABXT71_09920).
